D-Amino acid metabolism - Borrelia lusitaniae
KEGG pathway blus00470
Organism: Borrelia lusitaniae (Prokaryotes > Bacteria > Spirochaetota > Borreliella)
Projected from a reference pathway through KEGG orthologs, so not all of it need apply to this organism.
Class: Metabolism > Metabolism of other amino acids

[Reactions]
L-Alanine <=> D-Alanine (R00401, EC 5.1.1.1). Catalysed by alanine racemase: alr (QIA24_01480).
D-Alanine => D-Alanyl-D-alanine. ATP + 2 D-Alanine <=> ADP + Orthophosphate + D-Alanyl-D-alanine (R01150, EC 6.3.2.4). Catalysed by D-alanine-D-alanine ligase: QIA24_01675.
D-Glutamate => UDP-N-acetylmuramoyl-L-alanyl-D-glutamate. ATP + UDP-N-acetylmuramoyl-L-alanine + D-Glutamate <=> ADP + Orthophosphate + UDP-N-acetylmuramoyl-L-alanyl-D-glutamate (R02783, EC 6.3.2.9). Catalysed by UDP-N-acetylmuramoylalanine--D-glutamate ligase: murD (QIA24_03620).
L-Glutamate <=> D-Glutamate (R00260, EC 5.1.1.3). Catalysed by glutamate racemase: murI (QIA24_01195).
